One subsystem of EMBL GEMs Flavobacterium antarcticum DSM 19726, a genome-scale metabolic model of Flavobacterium antarcticum DSM 19726: 6 reactions and 8 genes.
The model file names no subsystems; reactions are grouped by the subsystem or pathway that their identifiers have in BiGG, VMH, KEGG or MetaCyc, so a group may be only a fragment of its pathway.

- L-Alanine <-> D-Alanine in the cytosol. Alanine racemase (EC 5.1.1.1), encoded by WP_022826938.1 or WP_022828922.1.
- D-Alanine + FAD + H2O -> FADH2 + Ammonium + Pyruvate in the cytosol. D-Amino acid dehydrogenase (EC 1.4.99.1), encoded by WP_022826873.1.
- 2-Oxoglutarate + L-Alanine <-> L-Glutamate + Pyruvate in the cytosol. L-alanine transaminase (EC 2.6.1.2), encoded by WP_022828246.1.
- 2-Oxoglutarate + L-Aspartate <-> L-Glutamate + Oxaloacetate in the cytosol. Aspartate transaminase (EC 2.6.1.1), encoded by WP_022826688.1 or WP_022828246.1.
- L-Asparagine + H2O -> L-Aspartate + Ammonium in the cytosol. L-asparaginase (EC 3.5.1.38), encoded by WP_022826625.1 or WP_022827428.1 or WP_022827519.1.
- L-Asparagine + H2O -> L-Aspartate + Ammonium in the periplasm. L-asparaginase (EC 3.5.1.38), encoded by WP_022827519.1.

Subsystem: Alanine and Aspartate Metabolism